Organism: Eucalyptus grandis
Source: MapMan bin assignment (PLAZA 5.0)

Genes assigned to this bin (1):
- LOC104414058 (uncharacterized LOC104414058)

MapMan bin: Solute transport > primary active transport > V-type ATPase complex > assembly factor (VMA21)
Identifier: 24.1.1.3
Parent bin: Solute transport > primary active transport > V-type ATPase complex
